Organism: Setaria viridis
Source: MapMan bin assignment (PLAZA 5.0)

Genes assigned to this bin (2):
- LOC117858202 (cytochrome c1-2, heme protein, mitochondrial)
- LOC117861561 (cytochrome c1-2, heme protein, mitochondrial)

MapMan bin: Cellular respiration > oxidative phosphorylation > cytochrome c reductase complex > component cytochrome c1
Identifier: 2.4.3.2
Parent bin: Cellular respiration > oxidative phosphorylation > cytochrome c reductase complex
